Amino sugar and nucleotide sugar metabolism - Thermoanaerobacterium xylanolyticum
KEGG pathway txy00520
Organism: Thermoanaerobacterium xylanolyticum (Prokaryotes > Bacteria > Clostridia > Thermoanaerobacterium)
Projected from a reference pathway through KEGG orthologs, so not all of it need apply to this organism.
Class: Metabolism > Glycan biosynthesis and metabolism

UDP-MurNAc biosynthesis, Fru-6P => UDP-MurNAc (module M00995, complete in this genome):
(1) D-Fructose 6-phosphate => D-Glucosamine 6-phosphate. L-Glutamine + D-Fructose 6-phosphate <=> L-Glutamate + D-Glucosamine 6-phosphate (R00768, EC 2.6.1.16). Catalysed by glutamine---fructose-6-phosphate transaminase (isomerizing): Thexy_0394.
(2) D-Glucosamine 6-phosphate <=> alpha-D-Glucosamine 1-phosphate. alpha-D-Glucosamine 1-phosphate <=> D-Glucosamine 6-phosphate (R02060, EC 5.4.2.10). Catalysed by phosphoglucosamine mutase: Thexy_0392.
(3) alpha-D-Glucosamine 1-phosphate => N-Acetyl-alpha-D-glucosamine 1-phosphate. Acetyl-CoA + alpha-D-Glucosamine 1-phosphate <=> CoA + N-Acetyl-alpha-D-glucosamine 1-phosphate (R05332, EC 2.3.1.157). Catalysed by bifunctional UDP-N-acetylglucosamine pyrophosphorylase / glucosamine-1-phosphate N-acetyltransferase: Thexy_0146.
(4) N-Acetyl-alpha-D-glucosamine 1-phosphate => UDP-N-acetyl-alpha-D-glucosamine. UTP + N-Acetyl-alpha-D-glucosamine 1-phosphate <=> Diphosphate + UDP-N-acetyl-alpha-D-glucosamine (R00416, EC 2.7.7.23). Catalysed by bifunctional UDP-N-acetylglucosamine pyrophosphorylase / glucosamine-1-phosphate N-acetyltransferase: Thexy_0146.
(5) UDP-N-acetyl-alpha-D-glucosamine => UDP-N-acetyl-3-(1-carboxyvinyl)-D-glucosamine. Phosphoenolpyruvate + UDP-N-acetyl-alpha-D-glucosamine <=> UDP-N-acetyl-3-(1-carboxyvinyl)-D-glucosamine + Orthophosphate (R00660, EC 2.5.1.7). Catalysed by UDP-N-acetylglucosamine 1-carboxyvinyltransferase: Thexy_1065, Thexy_2331, Thexy_2187.
(6) UDP-N-acetyl-3-(1-carboxyvinyl)-D-glucosamine => UDP-N-acetylmuramate. UDP-N-acetylmuramate + NAD+ <=> UDP-N-acetyl-3-(1-carboxyvinyl)-D-glucosamine + NADH + H+ (R03191, EC 1.3.1.98). Catalysed by UDP-N-acetylmuramate dehydrogenase: Thexy_0610. Alternatively: UDP-N-acetylmuramate + NADP+ <=> UDP-N-acetyl-3-(1-carboxyvinyl)-D-glucosamine + NADPH + H+ (R03192, EC 1.3.1.98). Catalysed by UDP-N-acetylmuramate dehydrogenase: Thexy_0610.

UDP-Glc biosynthesis, Glc => UDP-Glc (module M00549, complete in this genome):
(1) alpha-D-Glucose => alpha-D-Glucose 6-phosphate. ATP + alpha-D-Glucose <=> ADP + alpha-D-Glucose 6-phosphate (R01786, EC 2.7.1.2). Catalysed by glucokinase: Thexy_0070, Thexy_0534.
(2) alpha-D-Glucose 6-phosphate <=> D-Glucose 1-phosphate. D-Glucose 1-phosphate <=> alpha-D-Glucose 6-phosphate (R00959, EC 5.4.2.2). Catalysed by phosphomannomutase / phosphoglucomutase: Thexy_1711.
(3) D-Glucose 1-phosphate <=> UDP-glucose. UTP + D-Glucose 1-phosphate <=> Diphosphate + UDP-glucose (R00289, EC 2.7.7.9). Catalysed by UTP--glucose-1-phosphate uridylyltransferase: Thexy_1706.

GDP-Man biosynthesis, Fru-6P => GDP-Man (module M01000, complete in this genome):
(1) D-Fructose 6-phosphate <=> D-Mannose 6-phosphate. D-Mannose 6-phosphate <=> D-Fructose 6-phosphate (R00772, EC 5.3.1.8). Catalysed by mannose-6-phosphate isomerase: Thexy_0829.
(2) D-Mannose 6-phosphate <=> D-Mannose 1-phosphate (R01818, EC 5.4.2.8). Catalysed by phosphomannomutase / phosphoglucomutase: Thexy_1711; mannose-1-phosphate guanylyltransferase / phosphomannomutase: Thexy_0458.
(3) D-Mannose 1-phosphate <=> GDP-mannose. GTP + D-Mannose 1-phosphate <=> Diphosphate + GDP-mannose (R00885, EC 2.7.7.13). Catalysed by mannose-1-phosphate guanylyltransferase: Thexy_0058; mannose-1-phosphate guanylyltransferase: Thexy_1783; mannose-1-phosphate guanylyltransferase / phosphomannomutase: Thexy_0458.

UDP-Gal biosynthesis, Gal => UDP-Gal (module M00554, complete in this genome):
(1) alpha-D-Galactose => alpha-D-Galactose 1-phosphate. ATP + alpha-D-Galactose <=> ADP + alpha-D-Galactose 1-phosphate (R01092, EC 2.7.1.6). Catalysed by galactokinase: Thexy_0568.
(2) alpha-D-Galactose 1-phosphate <=> UDP-alpha-D-galactose. UDP-glucose + alpha-D-Galactose 1-phosphate <=> D-Glucose 1-phosphate + UDP-alpha-D-galactose (R00955, EC 2.7.7.12). Catalysed by UDPglucose--hexose-1-phosphate uridylyltransferase: Thexy_0567, Thexy_2069.

Further reactions:
  UDP-glucose => UDP-glucuronate. UDP-glucose + H2O + 2 NAD+ <=> UDP-glucuronate + 2 NADH + 2 H+ (R00286, EC 1.1.1.22). Catalysed by UDPglucose 6-dehydrogenase: Thexy_1796.
  UDP-glucose <=> UDP-alpha-D-galactose (R00291, EC 5.1.3.2). Catalysed by UDP-glucose 4-epimerase: Thexy_0569, Thexy_1539.
  D-Glucosamine 6-phosphate => D-Fructose 6-phosphate. D-Glucosamine 6-phosphate + H2O <=> D-Fructose 6-phosphate + Ammonia (R00765, EC 3.5.99.6). Catalysed by glucosamine-6-phosphate deaminase: Thexy_1124.
  UDP-N-acetyl-alpha-D-glucosamine <=> UDP-N-acetyl-D-mannosamine (R00420, EC 5.1.3.14). Catalysed by UDP-N-acetylglucosamine 2-epimerase (non-hydrolysing): Thexy_2189.
  N-Acetyl-D-glucosamine 6-phosphate => D-Glucosamine 6-phosphate. N-Acetyl-D-glucosamine 6-phosphate + H2O <=> D-Glucosamine 6-phosphate + Acetate (R02059, EC 3.5.1.25). Catalysed by N-acetylglucosamine-6-phosphate deacetylase: Thexy_1909.
  N-Acetyl-D-glucosamine => N-Acetyl-D-glucosamine 6-phosphate. Protein N(pi)-phospho-L-histidine + N-Acetyl-D-glucosamine <=> Protein histidine + N-Acetyl-D-glucosamine 6-phosphate (R05199, EC 2.7.1.193). Catalysed by sugar PTS system EIIA component: Thexy_1928; N-acetylglucosamine PTS system EIICBA or EIICB component: Thexy_1929.
  N-Acetylmuramate => N-Acetylmuramic acid 6-phosphate. N-Acetylmuramate + Protein N(pi)-phospho-L-histidine <=> N-Acetylmuramic acid 6-phosphate + Protein histidine (R08559, EC 2.7.1.192). Catalysed by sugar PTS system EIIA component: Thexy_1928.
  alpha-D-Glucose 6-phosphate <=> beta-D-Fructose 6-phosphate (R02740, EC 5.3.1.9). Catalysed by glucose-6-phosphate isomerase: Thexy_1846.
  alpha-D-Glucose 6-phosphate <=> D-Fructose 6-phosphate (R13199, EC 5.3.1.9). Catalysed by glucose-6-phosphate isomerase: Thexy_1846.
  1,4-beta-D-Xylan => D-Xylose. D-Xylose + 1,4-beta-D-Xylan <=> 1,4-beta-D-Xylan + H2O (R01433, EC 3.2.1.37). Catalysed by xylan 1,4-beta-xylosidase: Thexy_1737, Thexy_2076; xylan 1,4-beta-xylosidase: Thexy_1738.
  Arabinan => L-Arabinose. Arabinan + H2O <=> Arabinan + L-Arabinose (R01762, EC 3.2.1.55). Catalysed by alpha-L-arabinofuranosidase: Thexy_0549, Thexy_0261.
  D-Mannose => D-Mannose 6-phosphate. Protein N(pi)-phospho-L-histidine + D-Mannose <=> Protein histidine + D-Mannose 6-phosphate (R02630, EC 2.7.1.191). Catalysed by mannose PTS system EIIA component: Thexy_0795.
  D-Fructose => D-Fructose 6-phosphate. ATP + D-Fructose <=> ADP + D-Fructose 6-phosphate (R00760, EC 2.7.1.4). Catalysed by fructokinase: Thexy_0937.
  D-Glucose => alpha-D-Glucose 6-phosphate. Protein N(pi)-phospho-L-histidine + D-Glucose <=> Protein histidine + alpha-D-Glucose 6-phosphate (R02738, EC 2.7.1.199). Catalysed by sugar PTS system EIIA component: Thexy_1928.

Other genes on the map:
  Thexy_1804: UDP-glucose 4-epimerase [K15894; EC 4.2.1.115]
  Thexy_1879: UDP-N-acetyl-D-glucosamine 2-epimerase, UDP-hydrolysing [K18429; EC 3.2.1.184]
  Thexy_1876: N-acetylneuraminate synthase [K18430; EC 2.5.1.101]
  Thexy_1873: N-acylneuraminate cytidylyltransferase [K18431; EC 2.7.7.82]
  Thexy_1880: Glutamine--scyllo-inositol transaminase [K13010; EC 2.6.1.102]

Modules complete in this genome:
  UDP-Glc biosynthesis, Glc => UDP-Glc (M00549)
  UDP-Gal biosynthesis, Gal => UDP-Gal (M00554)
  UDP-GlcNAc biosynthesis, prokaryotes, Fru-6P => UDP-GlcNAc (M00909)
  UDP-MurNAc biosynthesis, Fru-6P => UDP-MurNAc (M00995)
  GDP-Man biosynthesis, Fru-6P => GDP-Man (M01000)
